Clusters of the STRING functional association network
Organism: Cavia porcellus
Each line gives the genes, then the name.

RIMS3, PPFIA2, RIMS2, UNC13C, RIMS4, Rimbp3c, UNC13A, RIMBP2, UNC13B, TSPOAP1, Rims1 -> Acetylcholine Neurotransmitter Release Cycle
RIMS2, UNC13C, UNC13A, RIMBP2, UNC13B, Rims1 -> Protein Unc-13, and Rim-like
MYRIP, SYTL2, RPH3A, DOC2A, RPH3AL, RAB3A, RAB27A, RAB27B -> Rab-binding domain, and Rab27a/b
OMD, ASPN, TENM2, OLFML3, Lrrc10, Lrrc57, LRRC32, LRRC58, LRRC28, ADGRL3, NYX, ADGRL1, LRG1, PODNL1, LRRC10B, TENM1, BGN, RTN4RL2, EVA1C, FMOD, LRRC26, TENM4, PRELP, ADGRL2, UNC5CL, EGFLAM, FLRT3, SZRD1, LRRC20, LRRC59, LRR1, OGN -> Galactose binding lectin domain, and Leucine-rich repeat, typical subtype
PPFIBP2, Kazn, PTPRF, PPM1M, PPFIA1, PPFIBP1, PTPRM, PPFIA3, PTPRU, PPFIA4, ENSCPOP00000031596 -> LAR-interacting protein, Liprin, and Kazrin
PPFIBP2, PTPRF, PPFIA1, PPFIBP1, PPFIA3, PPFIA4 -> LAR-interacting protein, Liprin
TENM2, Lrrc10, Lrrc57, LRRC32, LRRC58, LRRC28, ADGRL3, NYX, ADGRL1, LRG1, PODNL1, LRRC10B, TENM1, RTN4RL2, EVA1C, LRRC26, TENM4, ADGRL2, UNC5CL, EGFLAM, FLRT3, SZRD1, LRRC20, LRRC59 -> Mixed, incl. Galactose binding lectin domain, and YD repeat
TENM2, Lrrc57, LRRC28, ADGRL3, NYX, ADGRL1, TENM1, RTN4RL2, EVA1C, TENM4, ADGRL2, UNC5CL, EGFLAM, FLRT3, SZRD1 -> Mixed, incl. Galactose binding lectin domain, and YD repeat
ARHGEF37, PSTPIP2, TMEM14A, FGD6, TMEM205, MTSS2, FCHSD1, PACSIN2, SNX16, Gcsam, COBL, PACSIN3, PACSIN1, Lair1 -> Mixed, incl. FCH domain, and TMEM14 family
PSTPIP2, PACSIN2, COBL, PACSIN3, PACSIN1, Lair1 -> Mixed, incl. PACSIN1/PACSIN2, SH3 domain, and Protein cordon-bleu-like
TENM2, ADGRL3, ADGRL1, TENM4, ADGRL2, FLRT3, SZRD1 -> GPCR, family 2, latrophilin, and Rhs repeat-associated core
PIK3C2A, PLCD1, VAC14, PIP5K1A, MTMR3, MTMR4, PIP5K1B, PI4K2A, PLCH1, LOC100725517, PIP4K2B, PIK3C2B, PLCZ1, PLCD3, MTMR6, PIP4K2A, SNX9, H0VB67_CAVPO, SACM1L, MTMR2, INPP5B, INPP5F, DIPK2A, INPP5E, MTMR14, PI4KB, MTMR7, SNX33, OCRL, PLCD4, PIP4K2C, H0W3F4_CAVPO, PI4KA, SYNJ1, PI4K2B, PIP4P1, MTMR9, PIP4P2, PIKFYVE, INPP4A, INPP4B, PLCH2, SNX18, LOC101788042, SYNJ2, TNS3, Fig4, PIP5KL1, MTM1 -> Phosphatidylinositol phosphate phosphatase activity, and Phosphatidylinositol phosphate kinase activity
PIK3C2A, PLCD1, PIP5K1A, PIP5K1B, PI4K2A, PLCH1, PIP4K2B, PLCZ1, PLCD3, PIP4K2A, SNX9, H0VB67_CAVPO, SACM1L, INPP5B, INPP5F, INPP5E, PI4KB, SNX33, OCRL, PLCD4, PIP4K2C, PI4KA, SYNJ1, PI4K2B, INPP4A, PLCH2, SNX18, LOC101788042, SYNJ2, TNS3, PIP5KL1 -> Inositol phosphate metabolism
PLCD1, PIP5K1A, PIP5K1B, PLCH1, PIP4K2B, PLCZ1, PLCD3, PIP4K2A, SACM1L, INPP5E, PI4KB, PLCD4, PIP4K2C, PI4KA, SYNJ1, PLCH2, PIP5KL1 -> Phosphatidylinositol-4-phosphate 5-kinase, and Phosphoinositide phospholipase C family
PLCD1, PIP5K1A, PLCZ1, PLCD3, PIP4K2A, SACM1L, INPP5E, PI4KB, PLCD4, PIP4K2C, PI4KA, SYNJ1 -> Mixed, incl. Phosphatidylinositol phosphate kinases, and Phosphoinositide phospholipase C family
PIP5K1A, SACM1L, INPP5E, PI4KB, PI4KA, SYNJ1 -> Mixed, incl. Synthesis of PIPs at the ER membrane, and EH domain binding
PLCD1, PLCD3, PIP4K2A, PLCD4, PIP4K2C -> 1-phosphatidylinositol-5-phosphate 4-kinase activity, and Phosphoinositide phospholipase C family
PIK3C2A, SNX9, H0VB67_CAVPO, SNX33, SNX18, LOC101788042 -> Sorting nexin 9 family, and Negative regulation of zinc ion transport
VAC14, MTMR3, MTMR4, LOC100725517, PIK3C2B, MTMR6, MTMR2, DIPK2A, MTMR14, MTMR7, H0W3F4_CAVPO, PIP4P1, MTMR9, PIP4P2, PIKFYVE, INPP4B, Fig4, MTM1 -> phosphatidylinositol-3,5-bisphosphate phosphatase activity, and phosphatidylinositol-4,5-bisphosphate 4-phosphatase activity
LOC100725517, PIK3C2B, MTMR6, MTMR2, MTMR14, MTMR7, H0W3F4_CAVPO, MTMR9, INPP4B, MTM1 -> phosphatidylinositol-3-phosphatase activity
MTMR6, MTMR14, MTMR7, MTMR9, MTM1 -> phosphatidylinositol-3-phosphatase activity
LOC100725517, PIK3C2B, MTMR2, H0W3F4_CAVPO, INPP4B -> Regulation of phosphatidylinositol dephosphorylation, and Inositol 3,4-bisphosphate 4-phosphatase
IPMK, PPIP5K1, ITPKA, INPP5K, IP6K2, PLCL2, ITPKC, PLCE1, IPPK, INPP5J, IP6K3, ITPKB, INPP5A, PPIP5K2, IP6K1, ITPK1 -> Inositol hexakisphosphate kinase activity, and inositol-1,3,4,5-tetrakisphosphate 5-phosphatase activity
IPMK, ITPKA, INPP5K, PLCL2, ITPKC, PLCE1, IPPK, INPP5J, ITPKB, INPP5A, ITPK1 -> Inositol trisphosphate kinase activity, and inositol-1,3,4,5-tetrakisphosphate 5-phosphatase activity
ITPKA, INPP5K, PLCL2, ITPKC, ITPKB -> inositol-1,4,5-trisphosphate 3-kinase activity, and B-1a B cell differentiation
PPIP5K1, IP6K2, IP6K3, PPIP5K2, IP6K1 -> Inositol hexakisphosphate 5-kinase activity
TTC29, FRMPD1, NUMA1, INSC, GPSM1, PCP2, FAM102B, FRMPD4, Gpsm2, FAM102A -> Mixed, incl. EEIG1/2-like, and Lateral cell cortex
FRMPD1, NUMA1, INSC, GPSM1, Gpsm2 -> Lateral cell cortex, and FERM and PDZ domain-containing protein 1/3/4, FERM domain C-lobe
CLCC1, SEC14L1, ABHD14B, MYBPH, STK17A, Sestd1, RTKN2, Arhgef25, TAX1BP3, PCMT1, RTKN, METTL6, RERG, METTL8, STK17B, LOC100730945 -> Mixed, incl. RHO GTPases Activate Rhotekin and Rhophilins, and Divergent CRAL/TRIO domain
ABHD14B, PCMT1, METTL6, RERG, METTL8 -> tRNA (cytosine-3-)-methyltransferase activity, and Protein-L-isoaspartate(D-aspartate) O-methyltransferase
CLCC1, SEC14L1, MYBPH, STK17A, Sestd1, Arhgef25, STK17B, LOC100730945 -> Mixed, incl. Divergent CRAL/TRIO domain, and Positive regulation of fibroblast apoptotic process
SHCBP1L, TMEM98, GIPC2, MACC1, SEMA3A, FER, CEMIP, SEMA3G, MFRP, PLXND1, CEP85L, SEMA4F, SEMA5A, KIRREL2, SEMA6D, SEMA3F, PLXNC1, NRP1, SEMA4B, PLXNB1, PLXNA3, SEMA3E, PLEKHA6, SEMA3B, FARP2, SEMA3C, PLXNA4, Bank1, SEMA4C, PLXNA1, RHOD, SPDYA, SEMA5B, GIPC3, GIPC1, SEMA7A, VSIG10L, H0WBA3_CAVPO, RND1, NRP2, PRSS56, MYO6, PKHD1L1, SEMA4A, SEMA4G, SEMA6A, C1QTNF5, SEMA6C, SEMA6B, PLXNB2, PLXNA2, SEMA4D, PLXNB3 -> Mixed, incl. Sema domain, and PDZ domain-containing protein GIPC1/2/3
SHCBP1L, GIPC2, MACC1, SEMA3A, FER, CEMIP, SEMA3G, PLXND1, CEP85L, SEMA4F, SEMA5A, KIRREL2, SEMA6D, SEMA3F, PLXNC1, NRP1, SEMA4B, PLXNB1, PLXNA3, SEMA3E, PLEKHA6, SEMA3B, FARP2, SEMA3C, PLXNA4, Bank1, SEMA4C, PLXNA1, RHOD, SEMA5B, GIPC3, GIPC1, SEMA7A, VSIG10L, RND1, NRP2, MYO6, PKHD1L1, SEMA4A, SEMA4G, SEMA6A, SEMA6C, SEMA6B, PLXNB2, PLXNA2, SEMA4D, PLXNB3 -> Sema domain, and PDZ domain-containing protein GIPC1/2/3
SEMA3A, CEMIP, SEMA3G, PLXND1, CEP85L, SEMA4F, SEMA5A, KIRREL2, SEMA6D, SEMA3F, PLXNC1, NRP1, SEMA4B, PLXNB1, PLXNA3, SEMA3E, PLEKHA6, SEMA3B, FARP2, SEMA3C, PLXNA4, SEMA4C, PLXNA1, RHOD, SEMA5B, SEMA7A, VSIG10L, RND1, NRP2, PKHD1L1, SEMA4A, SEMA4G, SEMA6A, SEMA6C, SEMA6B, PLXNB2, PLXNA2, SEMA4D, PLXNB3 -> Sema domain, and Neuropilin
SEMA3A, CEMIP, PLXND1, SEMA4F, SEMA5A, SEMA6D, SEMA3F, NRP1, SEMA4B, PLXNB1, PLXNA3, SEMA3E, PLEKHA6, SEMA3B, FARP2, SEMA3C, PLXNA4, SEMA4C, PLXNA1, RHOD, SEMA5B, RND1, NRP2, SEMA4A, SEMA4G, SEMA6A, SEMA6C, SEMA6B, PLXNB2, PLXNA2, SEMA4D, PLXNB3 -> Sema domain, and Neuropilin
SEMA3A, PLXND1, SEMA5A, SEMA6D, SEMA3F, NRP1, SEMA4B, PLXNB1, PLXNA3, SEMA3E, SEMA3C, PLXNA4, SEMA4C, PLXNA1, RHOD, SEMA5B, RND1, NRP2, SEMA4A, SEMA4G, SEMA6A, SEMA6C, SEMA6B, PLXNB2, PLXNA2, SEMA4D, PLXNB3 -> Sema domain
SEMA3A, PLXND1, SEMA5A, SEMA6D, SEMA3F, NRP1, PLXNA3, SEMA3E, SEMA3C, PLXNA4, PLXNA1, SEMA5B, NRP2, SEMA6A, SEMA6C, SEMA6B, PLXNA2 -> Sema domain
SEMA3A, PLXND1, SEMA5A, SEMA3F, NRP1, PLXNA3, SEMA3E, SEMA3C, PLXNA4, PLXNA1, SEMA5B, NRP2 -> Trigeminal nerve morphogenesis, and Dichotomous subdivision of terminal units involved in salivary gland branching
SEMA3A, SEMA3F, NRP1, PLXNA4, PLXNA1, NRP2 -> Sympathetic neuron projection guidance, and Plexin, TIG domain 2
SEMA6D, SEMA6A, SEMA6C, SEMA6B, PLXNA2 -> Other semaphorin interactions
